Organism: Cenchrus purpureus
Source: MapMan bin assignment (PLAZA 5.0)

Genes assigned to this bin (2):
- GWHGAORA008073
- GWHGAORA036554

MapMan bin: Cell wall organisation > cutin and suberin > cuticular lipid formation > alkane-forming pathway > CER1-CER3 alkane-forming complex > aldehyde-generating component CER3
Identifier: 21.9.1.7.1.2
Parent bin: Cell wall organisation > cutin and suberin > cuticular lipid formation > alkane-forming pathway > CER1-CER3 alkane-forming complex
